One subsystem of AGORA2 Bacteroides uniformis ERR1022412, a genome-scale metabolic model of Bacteroides uniformis ERR1022412, version 2.01: 11 reactions and 10 genes.

reaction | equation | compartment | EC | gene rule | PMID
3-methyl-2-oxobutanoate hydroxymethyltransferase | 3-methyl-2-oxobutanoate + H2O + 5,10-Methylenetetrahydrofolate → 2-Dehydropantoate + 5,6,7,8-Tetrahydrofolate | cytosol | 2.1.2.11 | ERR1022412.contigs.RAST.CDS.3796 | -
2 dehydropantoate 2 reductase | 2-Dehydropantoate + H+ + NADPH ⇌ NADP+ + (R)-Pantoate | cytosol | 1.1.1.169 | ERR1022412.contigs.RAST.CDS.2099 or ERR1022412.contigs.RAST.CDS.1662 | -
pantothenate synthase | beta-alanine + ATP + (R)-Pantoate → AMP + H+ + (R)-Pantothenate + Diphosphate | cytosol | 6.3.2.1 | ERR1022412.contigs.RAST.CDS.777 | -
Pantothenate Kinase | ATP + (R)-Pantothenate → D-4-Phosphopantothenate + ADP + H+ | cytosol | 2.7.1.33 | ERR1022412.contigs.RAST.CDS.4021 or ERR1022412.contigs.RAST.CDS.3993 | -
Phosphopantothenate-Cysteine Ligase | D-4-Phosphopantothenate + ATP + L-cysteine → N-((R)-4-Phosphopantothenoyl)-L-cysteine + AMP + H+ + Diphosphate | cytosol | 6.3.2.-, 6.3.2.5 | ERR1022412.contigs.RAST.CDS.3272 | -
Phosphopantothenoylcysteine Decarboxylase | N-((R)-4-Phosphopantothenoyl)-L-cysteine + H+ → CO2 + Pantetheine 4-phosphate | cytosol | 4.1.1.36 | ERR1022412.contigs.RAST.CDS.3272 and ERR1022412.contigs.RAST.CDS.3272 | -
Phosphopantetheine Adenylyltransferase (Ec 2.7.7.3) | ATP + H+ + Pantetheine 4-phosphate → Dephospho-CoA + Diphosphate | cytosol | - | ERR1022412.contigs.RAST.CDS.2993 | -
Dephospho Coenzyme A Kinase | ATP + Dephospho-CoA → ADP + CoA + H+ | cytosol | 2.7.1.24 | ERR1022412.contigs.RAST.CDS.4246 | -
(R)-4-Phosphopantothenate:L-Cysteine Ligase Ec:6.3.2.5 | D-4-Phosphopantothenate + CTP + L-cysteine → N-((R)-4-Phosphopantothenoyl)-L-cysteine + CMP + H+ + Diphosphate | cytosol | 6.3.2.5 | ERR1022412.contigs.RAST.CDS.3272 | -
acyl-carrier protein synthase | apoprotein + CoA → acyl carrier protein + H+ + adenosine 3,5-bismonophosphate(4-) | cytosol | 2.7.8.7 | - | -
[acyl-carrier-protein] phosphodiesterase | acyl carrier protein + H2O → apoprotein + H+ + Pantetheine 4-phosphate | cytosol | 3.1.4.14 | ERR1022412.contigs.RAST.CDS.2206 | -

Subsystem: CoA synthesis